Organism: Zootermopsis nevadensis. Proteins placed by automatic annotation (unreviewed entries).

Other members. Genes: L798_04392 (A0A067RCJ3)

Pathway: L-methionine biosynthesis via de novo pathway (amino-acid biosynthesis) in Zootermopsis nevadensis.
